Capsule polysaccharide biosynthesis in Streptococcus ovuberis

Class: Capsule biogenesis. Proteins placed by automatic annotation (unreviewed entries).

Member: non-specific protein-tyrosine kinase (EC 2.7.10.2). Genes: HF992_00725 (A0A7X6MZR5)
  L-tyrosyl-[protein] + ATP = O-phospho-L-tyrosyl-[protein] + ADP + H(+) [RHEA:10596]
Member: protein-tyrosine-phosphatase (EC 3.1.3.48). Genes: HF992_00735 (A0A7X6MXW4)
  O-phospho-L-tyrosyl-[protein] + H2O = L-tyrosyl-[protein] + phosphate [RHEA:10684]
Other members. Genes: HF992_00730 (A0A7X6MVZ9)
